Isomerases: intramolecular oxidoreductases (EC 5.3) in the metabolic network rhea_LACLA of Lactococcus lactis subsp. lactis (strain IL1403) (Streptococcus lactis)

- isopentenyl-diphosphate Delta-isomerase: dimethylallyl diphosphate <=> isopentenyl diphosphate [generic compartment 1]. Genes: L11083. EC 5.3.3.2
- phosphoribosylanthranilate isomerase: 1-(2-carboxyphenylamino)-1-deoxy-D-ribulose 5-phosphate <=> N-(5-phospho-beta-D-ribosyl)anthranilate [generic compartment 1]. Genes: L0050. EC 5.3.1.24
- 1-(5-phosphoribosyl)-5-[(5-phosphoribosylamino)methylideneamino]imidazole-4-carboxamide isomerase: 1-(5-phospho-beta-D-ribosyl)-5-[(5-phospho-beta-D-ribosylamino)methylideneamino]imidazole-4-carboxamide <=> 5-[(5-phospho-1-deoxy-D-ribulos-1-ylimino)methylamino]-1-(5-phospho-beta-D-ribosyl)imidazole-4-carboxamide [generic compartment 1]. Genes: L0070. EC 5.3.1.16
- glucuronate isomerase: D-glucuronate + H(+) <=> beta-D-fructuronic acid [generic compartment 1]. Genes: L0019. EC 5.3.1.12
- glucuronate isomerase: aldehydo-D-galacturonate <=> keto-D-tagaturonate [generic compartment 1]. Genes: L0019. EC 5.3.1.12
- xylose isomerase: alpha-D-xylulofuranose <=> alpha-D-xylose [generic compartment 1]. Genes: L0230. EC 5.3.1.5
- glucose-6-phosphate isomerase: alpha-D-glucose 6-phosphate <=> beta-D-fructose 6-phosphate [generic compartment 1]. Genes: L0012. EC 5.3.1.9
- ribose-5-phosphate isomerase: aldehydo-D-ribose 5-phosphate <=> D-ribulose 5-phosphate [generic compartment 1]. Genes: L0045. EC 5.3.1.6
- triose-phosphate isomerase: D-glyceraldehyde 3-phosphate <=> dihydroxyacetone phosphate [generic compartment 1]. Genes: L0006. EC 5.3.1.1
